# RNA processing > organelle machinery > RNA modification > C-to-U RNA editing > PPR-type RNA editing factor activities > RNA editing factor (SLG1)

Organism: Malus domestica
Source: MapMan bin assignment (PLAZA 5.0)

Genes assigned to this bin (1):
- MD02G1212500

Identifier: 16.11.3.3.4.31
Parent bin: RNA processing > organelle machinery > RNA modification > C-to-U RNA editing > PPR-type RNA editing factor activities
